Organism: Heliobacterium mobile. Proteins placed by automatic annotation (unreviewed entries).

Sub-pathway: acetyl-CoA from acetate
Step 1 of 2: acetate kinase (EC 2.7.2.1). Genes: ackA (GJ688_01520, A0A6I3SCE4)
  acetate + ATP = acetyl phosphate + ADP [RHEA:11352]

Pathway: acetyl-CoA biosynthesis (metabolic intermediate biosynthesis) in Heliobacterium mobile.
